FAD biosynthesis in Eubacterium pyruvativorans

Class: Cofactor biosynthesis. Proteins placed by automatic annotation (unreviewed entries).

Sub-pathway: FAD from FMN
Step 1 of 1: FAD synthase (EC 2.7.7.2); riboflavin kinase (EC 2.7.1.26). Genes: SAMN05216508_101243 (A0A1I7F3V5)
  FMN + ATP + H(+) = FAD + diphosphate [RHEA:17237]
  riboflavin + ATP = FMN + ADP + H(+) [RHEA:14357]
